# Predicted complex DMKN-KLK14-NUDT3-PITHD1 and others
Organism: Homo sapiens
Complex Portal accession: CPX-17145

Components:
- NUDT3 (Diphosphoinositol polyphosphate phosphohydrolase 1, UniProt O95989)
- SPRR1B (Cornifin-B, UniProt P22528)
- SPRR1A (Cornifin-A, UniProt P35321)
- DMKN (Dermokine, UniProt Q6E0U4)
- ZDHHC19 (Palmitoyltransferase ZDHHC19, UniProt Q8WVZ1)
- PITHD1 (PITH domain-containing protein 1, UniProt Q9GZP4)
- KLK14 (Kallikrein-14, UniProt Q9P0G3)

hu.MAP: huMAP3_09997.1
Evidence: machine learning method evidence used in automatic assertion (ECO:0008004)